Cell Envelope Biosynthesis in Sharpea azabuensis DSM 18934
Subsystem of EMBL GEMs Sharpea azabuensis DSM 18934, a genome-scale metabolic model of Sharpea azabuensis DSM 18934. It holds 97 reactions and 30 genes.
The model file names no subsystems; reactions are grouped by the subsystem or pathway that their identifiers have in BiGG, VMH, KEGG or MetaCyc, so a group may be only a fragment of its pathway.

1. 3-oxoacyl-[acyl-carrier-protein] reductase (n-C4:0) (3OAR40), EC 1.1.1.100
   Acetoacetyl-ACP + H+ + NADPH <=> (3R)-3-Hydroxyacyl-[acyl-carrier protein] + NADP+  (cytosol)
   Genes: fabG or T529_RS0105130 or T529_RS0105480

2. 3-hydroxyacyl-[acyl-carrier-protein] dehydratase (n-C4:0) (3HAD40), EC 4.2.1.58
   (3R)-3-Hydroxyacyl-[acyl-carrier protein] => But-2-enoyl-[acyl-carrier protein] + H2O  (cytosol)

3. Enoyl-[acyl-carrier-protein] reductase (NADH) (n-C4:0) (EAR40x), EC 2.3.1.-
   But-2-enoyl-[acyl-carrier protein] + H+ + NADH => Butyryl-ACP (n-C4:0ACP) + NAD+  (cytosol)
   Genes: T529_RS0100105

4. 3-oxoacyl-[acyl-carrier-protein] synthase (n-C6:0) (3OAS60), EC 2.3.1.86
   Butyryl-ACP (n-C4:0ACP) + H+ + Malonyl-[acyl-carrier protein] => 3-Oxohexanoyl-[acyl-carrier protein] + Acyl carrier protein + CO2  (cytosol)
   Genes: fabF

5. 3-oxoacyl-[acyl-carrier-protein] reductase (n-C6:0) (3OAR60), EC 2.3.1.86
   3-Oxohexanoyl-[acyl-carrier protein] + H+ + NADPH <=> (R)-3-Hydroxyhexanoyl-[acyl-carrier protein] + NADP+  (cytosol)
   Genes: fabG or T529_RS0105130 or T529_RS0105480

6. 3-hydroxyacyl-[acyl-carrier-protein] dehydratase (n-C6:0) (3HAD60), EC 4.2.1.59
   (R)-3-Hydroxyhexanoyl-[acyl-carrier protein] => H2O + Trans-Hex-2-enoyl-[acyl-carrier protein]  (cytosol)

7. Enoyl-[acyl-carrier-protein] reductase (NADH) (n-C6:0) (EAR60x), EC 2.3.1.-
   H+ + NADH + Trans-Hex-2-enoyl-[acyl-carrier protein] => Hexanoyl-ACP (n-C6:0ACP) + NAD+  (cytosol)
   Genes: T529_RS0100105

8. 3-oxoacyl-[acyl-carrier-protein] synthase (n-C8:0) (3OAS80), EC 2.3.1.86
   H+ + Hexanoyl-ACP (n-C6:0ACP) + Malonyl-[acyl-carrier protein] => 3-Oxooctanoyl-[acyl-carrier protein] + Acyl carrier protein + CO2  (cytosol)
   Genes: fabF

9. 3-oxoacyl-[acyl-carrier-protein] reductase (n-C8:0) (3OAR80), EC 2.3.1.86
   3-Oxooctanoyl-[acyl-carrier protein] + H+ + NADPH <=> (R)-3-Hydroxyoctanoyl-[acyl-carrier protein] + NADP+  (cytosol)
   Genes: fabG or T529_RS0105130 or T529_RS0105480

10. 3-hydroxyacyl-[acyl-carrier-protein] dehydratase (n-C8:0) (3HAD80), EC 4.2.1.59
   (R)-3-Hydroxyoctanoyl-[acyl-carrier protein] => H2O + Trans-Oct-2-enoyl-[acyl-carrier protein]  (cytosol)

11. Enoyl-[acyl-carrier-protein] reductase (NADH) (n-C8:0) (EAR80x), EC 2.3.1.-
   H+ + NADH + Trans-Oct-2-enoyl-[acyl-carrier protein] => NAD+ + Octanoyl-ACP (n-C8:0ACP)  (cytosol)
   Genes: T529_RS0100105

12. 3-oxoacyl-[acyl-carrier-protein] synthase (n-C10:0) (3OAS100), EC 2.3.1.86
   H+ + Malonyl-[acyl-carrier protein] + Octanoyl-ACP (n-C8:0ACP) => 3-Oxodecanoyl-[acyl-carrier protein] + Acyl carrier protein + CO2  (cytosol)
   Genes: fabF

13. 3-oxoacyl-[acyl-carrier-protein] reductase (n-C10:0) (3OAR100), EC 2.3.1.86
   3-Oxodecanoyl-[acyl-carrier protein] + H+ + NADPH <=> (R)-3-Hydroxydecanoyl-[acyl-carrier protein] + NADP+  (cytosol)
   Genes: fabG or T529_RS0105130 or T529_RS0105480

14. 3-hydroxyacyl-[acyl-carrier-protein] dehydratase (n-C10:0) (3HAD100), EC 4.2.1.59
   (R)-3-Hydroxydecanoyl-[acyl-carrier protein] => H2O + Trans-Dec-2-enoyl-[acyl-carrier protein]  (cytosol)

15. Enoyl-[acyl-carrier-protein] reductase (NADH) (n-C10:0) (EAR100x), EC 2.3.1.-
   H+ + NADH + Trans-Dec-2-enoyl-[acyl-carrier protein] => Decanoyl-ACP (n-C10:0ACP) + NAD+  (cytosol)
   Genes: T529_RS0100105

16. 3-oxoacyl-[acyl-carrier-protein] synthase (n-C12:0) (3OAS120), EC 2.3.1.86
   Decanoyl-ACP (n-C10:0ACP) + H+ + Malonyl-[acyl-carrier protein] => 3-Oxododecanoyl-[acyl-carrier protein] + Acyl carrier protein + CO2  (cytosol)
   Genes: fabF

17. 3-oxoacyl-[acyl-carrier-protein] reductase (n-C12:0) (3OAR120), EC 2.3.1.86
   3-Oxododecanoyl-[acyl-carrier protein] + H+ + NADPH <=> (R)-3-Hydroxydodecanoyl-[acyl-carrier protein] + NADP+  (cytosol)
   Genes: fabG or T529_RS0105130 or T529_RS0105480

18. 3-hydroxyacyl-[acyl-carrier-protein] dehydratase (n-C12:0) (3HAD120), EC 4.2.1.59
   (R)-3-Hydroxydodecanoyl-[acyl-carrier protein] => H2O + Trans-Dodec-2-enoyl-[acyl-carrier protein]  (cytosol)

19. Enoyl-[acyl-carrier-protein] reductase (NADH) (n-C12:0) (EAR120x), EC 2.3.1.-
   H+ + NADH + Trans-Dodec-2-enoyl-[acyl-carrier protein] => Dodecanoyl-ACP (n-C12:0ACP) + NAD+  (cytosol)
   Genes: T529_RS0100105

20. 3-oxoacyl-[acyl-carrier-protein] synthase (n-C14:0) (3OAS140), EC 2.3.1.86
   Dodecanoyl-ACP (n-C12:0ACP) + H+ + Malonyl-[acyl-carrier protein] => 3-Oxotetradecanoyl-[acyl-carrier protein] + Acyl carrier protein + CO2  (cytosol)
   Genes: fabF

21. 3-oxoacyl-[acyl-carrier-protein] reductase (n-C14:0) (3OAR140), EC 2.3.1.86
   3-Oxotetradecanoyl-[acyl-carrier protein] + H+ + NADPH <=> (R)-3-Hydroxytetradecanoyl-[acyl-carrier protein] + NADP+  (cytosol)
   Genes: fabG or T529_RS0105130 or T529_RS0105480

22. 3-hydroxyacyl-[acyl-carrier-protein] dehydratase (n-C14:0) (3HAD140), EC 4.2.1.59
   (R)-3-Hydroxytetradecanoyl-[acyl-carrier protein] => H2O + Trans-Tetradec-2-enoyl-[acyl-carrier protein]  (cytosol)

23. Enoyl-[acyl-carrier-protein] reductase (NADH) (n-C14:0) (EAR140x), EC 2.3.1.-
   H+ + NADH + Trans-Tetradec-2-enoyl-[acyl-carrier protein] => Myristoyl-ACP (n-C14:0ACP) + NAD+  (cytosol)
   Genes: T529_RS0100105

24. 3-oxoacyl-[acyl-carrier-protein] synthase (n-C16:0) (3OAS160), EC 2.3.1.86
   H+ + Malonyl-[acyl-carrier protein] + Myristoyl-ACP (n-C14:0ACP) => 3-Oxohexadecanoyl-[acyl-carrier protein] + Acyl carrier protein + CO2  (cytosol)
   Genes: fabF

25. 3-oxoacyl-[acyl-carrier-protein] reductase (n-C16:0) (3OAR160), EC 2.3.1.86
   3-Oxohexadecanoyl-[acyl-carrier protein] + H+ + NADPH <=> R-3-hydroxypalmitoyl-[acyl-carrier protein] + NADP+  (cytosol)
   Genes: fabG or T529_RS0105130 or T529_RS0105480

26. 3-hydroxyacyl-[acyl-carrier-protein] dehydratase (n-C16:0) (3HAD160), EC 4.2.1.59
   R-3-hydroxypalmitoyl-[acyl-carrier protein] => H2O + Trans-Hexadec-2-enoyl-[acyl-carrier protein]  (cytosol)

27. Enoyl-[acyl-carrier-protein] reductase (NADH) (n-C16:0) (EAR160x), EC 1.3.1.9
   H+ + NADH + Trans-Hexadec-2-enoyl-[acyl-carrier protein] => NAD+ + Palmitoyl-ACP (n-C16:0ACP)  (cytosol)
   Genes: T529_RS0100105

28. 3-oxoacyl-[acyl-carrier-protein] synthase (n-C18:0) (3OAS180), EC 2.3.1.41
   H+ + Malonyl-[acyl-carrier protein] + Palmitoyl-ACP (n-C16:0ACP) => 3-Oxooctadecanoyl-[acyl-carrier protein] + Acyl carrier protein + CO2  (cytosol)
   Genes: fabF

29. 3-oxoacyl-[acyl-carrier-protein] reductase (n-C18:0) (3OAR180), EC 1.1.1.100
   3-Oxooctadecanoyl-[acyl-carrier protein] + H+ + NADPH <=> (R)-3-Hydroxyoctadecanoyl-[acyl-carrier protein] + NADP+  (cytosol)
   Genes: fabG or T529_RS0105130 or T529_RS0105480

30. 3-hydroxyacyl-[acyl-carrier-protein] dehydratase (n-C18:0) (3HAD180), EC 4.2.1.61
   (R)-3-Hydroxyoctadecanoyl-[acyl-carrier protein] => H2O + Trans-octadec-2-enoyl-[acyl-carrier protein]  (cytosol)

31. Enoyl-[acyl-carrier-protein] reductase (NADH) (n-C18:0) (EAR180x), EC 1.3.1.9
   H+ + NADH + Trans-octadec-2-enoyl-[acyl-carrier protein] => NAD+ + Octadecanoyl-ACP (n-C18:0ACP)  (cytosol)
   Genes: T529_RS0100105

32. Acyl-[acyl-carrier-protein] synthetase (n-C14:0) (AACPS1), EC 6.2.1.20
   Acyl carrier protein + ATP + Tetradecanoate (n-C14:0) => AMP + Myristoyl-ACP (n-C14:0ACP) + Diphosphate  (cytosol)

33. Acyl-[acyl-carrier-protein] synthetase  (n-C16:0) (AACPS3), EC 6.2.1.20
   Acyl carrier protein + ATP + Hexadecanoate (n-C16:0) => AMP + Palmitoyl-ACP (n-C16:0ACP) + Diphosphate  (cytosol)

34. Acyl-[acyl-carrier-protein] synthetase  (n-C16:1) (AACPS4)
   Acyl carrier protein + ATP + Hexadecenoate (n-C16:1) => AMP + Cis-hexadec-9-enoyl-[acyl-carrier protein] (n-C16:1) + Diphosphate  (cytosol)

35. 3-oxoacyl-[acyl-carrier-protein] synthase (n-C18:1) (3OAS181), EC 2.3.1.179
   H+ + Cis-hexadec-9-enoyl-[acyl-carrier protein] (n-C16:1) + Malonyl-[acyl-carrier protein] => 3-oxo-cis-vacc-11-enoyl-[acyl-carrier protein] + Acyl carrier protein + CO2  (cytosol)
   Genes: fabF

36. 3-oxoacyl-[acyl-carrier-protein] reductase (n-C18:1) (3OAR181), EC 1.1.1.100
   3-oxo-cis-vacc-11-enoyl-[acyl-carrier protein] + H+ + NADPH => (R)-3-hydroxy-cis-vacc-11-enoyl-[acyl-carrier protein] + NADP+  (cytosol)
   Genes: fabG or T529_RS0105130 or T529_RS0105480

37. 3-hydroxyacyl-[acyl-carrier-protein] dehydratase (n-C18:1) (3HAD181), EC 4.2.1.61
   (R)-3-hydroxy-cis-vacc-11-enoyl-[acyl-carrier protein] => H2O + Trans-3-cis-11-vacceoyl-[acyl-carrier protein]  (cytosol)

38. Enoyl-[acyl-carrier-protein] reductase (NADH) (n-C18:1) (EAR181x), EC 1.3.1.9
   H+ + NADH + Trans-3-cis-11-vacceoyl-[acyl-carrier protein] => NAD+ + Cis-octadec-11-enoyl-[acyl-carrier protein] (n-C18:1)  (cytosol)
   Genes: T529_RS0100105

39. Acyl-[acyl-carrier-protein] synthetase  (n-C18:1) (AACPS5)
   Acyl carrier protein + ATP + Octadecenoate (n-C18:1) => AMP + Cis-octadec-11-enoyl-[acyl-carrier protein] (n-C18:1) + Diphosphate  (cytosol)

40. Acyl-[acyl-carrier-protein] synthetase  (n-C12:0) (AACPS7), EC 6.2.1.
   Acyl carrier protein + ATP + Dodecanoate (n-C12:0) => AMP + Dodecanoyl-ACP (n-C12:0ACP) + Diphosphate  (cytosol)

41. Trans-2-decenoyl-ACP isomerase (T2DECAI)
   Trans-Dec-2-enoyl-[acyl-carrier protein] <=> Cis-dec-3-enoyl-[acyl-carrier protein] (n-C10:1)  (cytosol)

42. 3-oxoacyl-[acyl-carrier-protein] synthase (n-C12:1) (3OAS121), EC 2.3.1.41
   Cis-dec-3-enoyl-[acyl-carrier protein] (n-C10:1) + H+ + Malonyl-[acyl-carrier protein] => 3-oxo-cis-dodec-5-enoyl-[acyl-carrier protein] + Acyl carrier protein + CO2  (cytosol)
   Genes: fabF

43. 3-oxoacyl-[acyl-carrier-protein] reductase (n-C12:1) (3OAR121), EC 1.1.1.100
   3-oxo-cis-dodec-5-enoyl-[acyl-carrier protein] + H+ + NADPH => (R)-3-hydroxy-cis-dodec-5-enoyl-[acyl-carrier protein] + NADP+  (cytosol)
   Genes: fabG or T529_RS0105130 or T529_RS0105480

44. 3-hydroxyacyl-[acyl-carrier-protein] dehydratase (n-C12:1) (3HAD121), EC 4.2.1.61
   (R)-3-hydroxy-cis-dodec-5-enoyl-[acyl-carrier protein] => H2O + Trans-3-cis-5-dodecenoyl-[acyl-carrier protein]  (cytosol)

45. Enoyl-[acyl-carrier-protein] reductase (NADH) (n-C12:1) (EAR121x), EC 1.3.1.9
   H+ + NADH + Trans-3-cis-5-dodecenoyl-[acyl-carrier protein] => Cis-dodec-5-enoyl-[acyl-carrier protein] (n-C12:1) + NAD+  (cytosol)
   Genes: T529_RS0100105

46. 3-oxoacyl-[acyl-carrier-protein] synthase (n-C14:1) (3OAS141), EC 2.3.1.41
   Cis-dodec-5-enoyl-[acyl-carrier protein] (n-C12:1) + H+ + Malonyl-[acyl-carrier protein] => 3-oxo-cis-myristol-7-eoyl-[acyl-carrier protein] + Acyl carrier protein + CO2  (cytosol)
   Genes: fabF

47. 3-oxoacyl-[acyl-carrier-protein] reductase (n-C14:1) (3OAR141), EC 1.1.1.100
   3-oxo-cis-myristol-7-eoyl-[acyl-carrier protein] + H+ + NADPH => (R)-3-hydroxy-cis-myristol-7-eoyl-[acyl-carrier protein] + NADP+  (cytosol)
   Genes: fabG or T529_RS0105130 or T529_RS0105480

48. 3-hydroxyacyl-[acyl-carrier-protein] dehydratase (n-C14:1) (3HAD141), EC 4.2.1.61
   (R)-3-hydroxy-cis-myristol-7-eoyl-[acyl-carrier protein] => H2O + Trans-3-cis-7-myristoleoyl-[acyl-carrier protein]  (cytosol)

49. Enoyl-[acyl-carrier-protein] reductase (NADH) (n-C14:1) (EAR141x), EC 1.3.1.9
   H+ + NADH + Trans-3-cis-7-myristoleoyl-[acyl-carrier protein] => NAD+ + Cis-tetradec-7-enoyl-[acyl-carrier protein] (n-C14:1)  (cytosol)
   Genes: T529_RS0100105

50. 3-oxoacyl-[acyl-carrier-protein] synthase (n-C16:1) (3OAS161), EC 2.3.1.41
   H+ + Malonyl-[acyl-carrier protein] + Cis-tetradec-7-enoyl-[acyl-carrier protein] (n-C14:1) => 3-oxo-cis-palm-9-eoyl-[acyl-carrier protein] + Acyl carrier protein + CO2  (cytosol)
   Genes: fabF

51. 3-oxoacyl-[acyl-carrier-protein] reductase (n-C16:1) (3OAR161), EC 1.1.1.100
   3-oxo-cis-palm-9-eoyl-[acyl-carrier protein] + H+ + NADPH => (R)-3-hydroxy-cis-palm-9-eoyl-[acyl-carrier protein] + NADP+  (cytosol)
   Genes: fabG or T529_RS0105130 or T529_RS0105480

52. 3-hydroxyacyl-[acyl-carrier-protein] dehydratase (n-C16:1) (3HAD161), EC 4.2.1.61
   (R)-3-hydroxy-cis-palm-9-eoyl-[acyl-carrier protein] => H2O + Trans-3-cis-9-palmitoleoyl-[acyl-carrier protein]  (cytosol)

53. Enoyl-[acyl-carrier-protein] reductase (NADH) (n-C16:1) (EAR161x), EC 1.3.1.9
   H+ + NADH + Trans-3-cis-9-palmitoleoyl-[acyl-carrier protein] => Cis-hexadec-9-enoyl-[acyl-carrier protein] (n-C16:1) + NAD+  (cytosol)
   Genes: T529_RS0100105

54. D-alanine-D-alanine ligase (reversible) (ALAALAr), EC 6.3.2.4
   2 D-Alanine + ATP <=> ADP + D-Alanyl-D-alanine + H+ + Phosphate  (cytosol)
   Genes: T529_RS0103695

55. UDP-N-acetylmuramoyl-L-alanyl-D-glutamyl-meso-2,6-diaminopimeloyl-D-alanyl-D-alanine synthetase (UGMDDS), EC 6.3.2.10
   D-Alanyl-D-alanine + ATP + UDP-N-acetylmuramoyl-L-alanyl-D-gamma-glutamyl-meso-2,6-diaminopimelate => ADP + H+ + Phosphate + UDP-N-acetylmuramoyl-L-alanyl-D-glutamyl-meso-2,6-diaminopimeloyl-D-alanyl-D-alanine  (cytosol)
   Genes: T529_RS0103700

56. Phospho-N-acetylmuramoyl-pentapeptide-transferase (meso-2,6-diaminopimelate) (PAPPT3), EC 2.7.8.13
   Undecaprenyl phosphate + UDP-N-acetylmuramoyl-L-alanyl-D-glutamyl-meso-2,6-diaminopimeloyl-D-alanyl-D-alanine => Undecaprenyl-diphospho-N-acetylmuramoyl-L-alanyl-D-glutamyl-meso-2,6-diaminopimeloyl-D-alanyl-D-alanine + UMP  (cytosol)
   Genes: mraY

57. UDP-N-acetylglucosamine-N-acetylmuramyl-(pentapeptide)pyrophosphoryl-undecaprenol N-acetylglucosamine transferase (UAGPT3), EC 2.4.1.227
   UDP-N-acetyl-D-glucosamine + Undecaprenyl-diphospho-N-acetylmuramoyl-L-alanyl-D-glutamyl-meso-2,6-diaminopimeloyl-D-alanyl-D-alanine => H+ + Undecaprenyl-diphospho-N-acetylmuramoyl-(N-acetylglucosamine)-L-ala-D-glu-meso-2,6-diaminopimeloyl-D-ala-D-ala + UDP  (cytosol)
   Genes: murG

58. Fatty-acid-CoA ligase (tetradecenoate transport via vectoral Co-A coupling) (FACOAL141t2pp)
   ATP [cytosol] + CoA [cytosol] + H+ [periplasm] + Tetradecenoate (n-C14:1) [periplasm] => AMP [cytosol] + H+ [cytosol] + Diphosphate [cytosol] + Tetradecenoyl-CoA (n-C14:1CoA) [cytosol]

59. Fatty-acid-CoA thioesterase (tetradecenoate) (FACOAE141)
   H2O + Tetradecenoyl-CoA (n-C14:1CoA) => CoA + H+ + Tetradecenoate (n-C14:1)  (cytosol)

60. Fatty-acid-CoA ligase (hexadecenoate transport via vectoral Co-A coupling) (FACOAL161t2pp)
   ATP [cytosol] + CoA [cytosol] + H+ [periplasm] + Hexadecenoate (n-C16:1) [periplasm] => AMP [cytosol] + H+ [cytosol] + Hexadecenoyl-CoA (n-C16:1CoA) [cytosol] + Diphosphate [cytosol]

61. Fatty-acid-CoA thioesterase (hexadecenoate) (FACOAE161)
   H2O + Hexadecenoyl-CoA (n-C16:1CoA) => CoA + H+ + Hexadecenoate (n-C16:1)  (cytosol)

62. Glucosamine-1-phosphate N-acetyltransferase (G1PACT), EC 2.3.1.157
   Acetyl-CoA + D-Glucosamine 1-phosphate => N-Acetyl-D-glucosamine 1-phosphate + CoA + H+  (cytosol)
   Genes: T529_RS0109660 or WP_081823105.1

63. UDP-N-acetylglucosamine diphosphorylase (UAGDP), EC 2.7.7.23
   N-Acetyl-D-glucosamine 1-phosphate + H+ + UTP => Diphosphate + UDP-N-acetyl-D-glucosamine  (cytosol)
   Genes: T529_RS0109660 or WP_081823105.1

64. UDP-N-acetylglucosamine 1-carboxyvinyltransferase (UAGCVT), EC 2.5.1.7
   Phosphoenolpyruvate + UDP-N-acetyl-D-glucosamine => Phosphate + UDP-N-acetyl-3-O-(1-carboxyvinyl)-D-glucosamine  (cytosol)
   Genes: T529_RS0106085

65. UDP-N-acetylenolpyruvoylglucosamine reductase (UAPGR), EC 1.3.1.98
   H+ + NADPH + UDP-N-acetyl-3-O-(1-carboxyvinyl)-D-glucosamine => NADP+ + UDP-N-acetylmuramate  (cytosol)
   Genes: murB or WP_033163794.1

66. UDP-N-acetylmuramoyl-L-alanine synthetase (UAMAS), EC 6.3.2.8
   L-Alanine + ATP + UDP-N-acetylmuramate => ADP + H+ + Phosphate + UDP-N-acetylmuramoyl-L-alanine  (cytosol)
   Genes: T529_RS0100825

67. UDP-N-acetylmuramoyl-L-alanyl-D-glutamate synthetase (UAMAGS), EC 6.3.2.9
   ATP + D-Glutamate + UDP-N-acetylmuramoyl-L-alanine => ADP + H+ + Phosphate + UDP-N-acetylmuramoyl-L-alanyl-D-glutamate  (cytosol)
   Genes: murD

68. UDP-N-acetylmuramoyl-L-alanyl-D-glutamyl-meso-2,6-diaminopimelate synthetase (UAAGDS), EC 6.3.2.13
   Meso-2,6-Diaminoheptanedioate + ATP + UDP-N-acetylmuramoyl-L-alanyl-D-glutamate => ADP + H+ + Phosphate + UDP-N-acetylmuramoyl-L-alanyl-D-gamma-glutamyl-meso-2,6-diaminopimelate  (cytosol)
   Genes: T529_RS0101000 or T529_RS0103515

69. Alpha-D-glucose cytidylyltransferase (G1PCTYT), EC 2.7.7.33
   CTP + D-Glucose 1-phosphate + H+ <=> Diphosphate + CDP-glucose  (cytosol)

70. CDP glucose 4 6 dehydratase (CDPGLC46DH), EC 4.2.1.45
   CDP-glucose => H2O + CDP-4-dehydro-6-deoxy-D-glucose  (cytosol)

71. CDP 4 dehydro 6 deoxyglucose reductase (CDP4D6DGLCRx)
   H+ + NADH + CDP-4-dehydro-6-deoxy-D-glucose => H2O + NAD+ + CDP-4-dehydro-3-6-dideoxy-D-glucose  (cytosol)

72. CDP abequose synthase (CDPABEQS)
   H+ + NADH + CDP-4-dehydro-3-6-dideoxy-D-glucose => NAD+ + CDP-abequose  (cytosol)

73. Abequosyl transferase (UDCPAT)
   CDP-abequose + Undecaprenyl diphosphate galactose-rhamnose-mannose => CDP + H+ + Undecaprenyl diphosphate galactose-rhamnose-mannose-abequose  (cytosol)

74. O-antigen Acetyl-Transferase (OACT)
   Acetyl-CoA + Undecaprenyl diphosphate galactose-rhamnose-mannose-abequose => CoA + Undecaprenyl diphosphate galactose-rhamnose-mannose-abequose-acetyl  (cytosol)

75. Glucose-1-phosphate thymidylyltransferase (G1PTT), EC 2.7.7.24
   DTTP + D-Glucose 1-phosphate + H+ => DTDPglucose + Diphosphate  (cytosol)
   Genes: rfbA

76. DTDPglucose 4,6-dehydratase (TDPGDH), EC 4.2.1.46
   DTDPglucose => DTDP-4-dehydro-6-deoxy-D-glucose + H2O  (cytosol)
   Genes: rfbB or T529_RS0104590

77. DTDP-4-dehydrorhamnose 3,5-epimerase (TDPDRE), EC 5.1.3.13
   DTDP-4-dehydro-6-deoxy-D-glucose => DTDP-4-dehydro-6-deoxy-L-mannose  (cytosol)
   Genes: rfbC

78. DTDP-4-dehydrorhamnose reductase (TDPDRR), EC 1.1.1.133
   DTDP-4-dehydro-6-deoxy-L-mannose + H+ + NADPH => DTDP-L-rhamnose + NADP+  (cytosol)
   Genes: rfbD

79. Rhamnosyl transferase (UDCPRT)
   DTDP-L-rhamnose + Undecaprenyl diphosphate galactose => DTDP + H+ + Undecaprenyl diphosphate galactose-rhamnose  (cytosol)

80. Mannosyl transferase (UDCPMT)
   GDP-D-mannose + Undecaprenyl diphosphate galactose-rhamnose => GDP + H+ + Undecaprenyl diphosphate galactose-rhamnose-mannose  (cytosol)

81. UTP-glucose-1-phosphate uridylyltransferase (irreversible) (GALUi), EC 2.7.7.9
   D-Glucose 1-phosphate + H+ + UTP => Diphosphate + UDPglucose  (cytosol)
   Genes: T529_RS0109715

82. Glutamine-fructose-6-phosphate transaminase (GF6PTA), EC 2.6.1.16
   D-Fructose 6-phosphate + L-Glutamine => D-Glucosamine 6-phosphate + L-Glutamate  (cytosol)
   Genes: glmS

83. Phosphoglucosamine mutase (PGAMT), EC 5.4.2.10
   D-Glucosamine 1-phosphate <=> D-Glucosamine 6-phosphate  (cytosol)
   Genes: glmM

84. Glutamate racemase (GLUR), EC 5.1.1.3
   D-Glutamate <=> L-Glutamate  (cytosol)
   Genes: murI

85. Murein D,D-carboxypeptidase (murein5p3p) (periplasm) (MDDCP5ex), EC 3.4.16.4
   H2O + Two linked disacharide pentapeptide and tripeptide murein units (uncrosslinked, middle of chain) => D-Alanine + Two linked disacharide tetrapeptide and tripeptide murein units (uncrosslinked, middle of chain)  (extracellular space)
   Genes: T529_RS0108975

86. Murein polymerizing transglycosylase (MPTGex)
   2 Undecaprenyl-diphospho-N-acetylmuramoyl-(N-acetylglucosamine)-L-ala-D-glu-meso-2,6-diaminopimeloyl-D-ala-D-ala => 2 H+ + Two linked disacharide pentapeptide murein units (uncrosslinked, middle of chain) + 2 Undecaprenyl diphosphate  (extracellular space)
   Genes: T529_RS0109355

87. Murein crosslinking transpeptidase 1A:(A2pm->D-ala) (periplasm) (MCTP1Aex)
   Two linked disacharide pentapeptide murein units (uncrosslinked, middle of chain) => D-Alanine + Two disacharide linked murein units, pentapeptide crosslinked tetrapeptide (A2pm->D-ala) (middle of chain)  (extracellular space)
   Genes: T529_RS0109355

88. Murein D,D-carboxypeptidase (murein5px4p) (periplasm) (MDDCP1ex), EC 3.4.16.4
   H2O + Two disacharide linked murein units, pentapeptide crosslinked tetrapeptide (A2pm->D-ala) (middle of chain) => D-Alanine + Two disacharide linked murein units, tetrapeptide corsslinked tetrapeptide (A2pm->D-ala) (middle of chain)  (extracellular space)
   Genes: T529_RS0108975

89. Murein crosslinking transpeptidase 1B:(A2pm->A2pm) (periplasm) (MCTP1Bex)
   Two linked disacharide pentapeptide murein units (uncrosslinked, middle of chain) => D-Alanyl-D-alanine + Two disacharide linked murein units, pentapeptide corsslinked tripeptide (A2pm->A2pm) (middle of chain)  (extracellular space)
   Genes: T529_RS0109355

90. Murein D,D-carboxypeptidase (murein5p5p) (periplasm) (MDDCP3ex), EC 3.4.16.4
   H2O + Two linked disacharide pentapeptide murein units (uncrosslinked, middle of chain) => D-Alanine + Two linked disacharide pentapeptide and tetrapeptide murein units (uncrosslinked, middle of chain)  (extracellular space)
   Genes: T529_RS0108975

91. Murein D,D-carboxypeptidase (murein5p4p) (periplasm) (MDDCP4ex), EC 3.4.16.4
   H2O + Two linked disacharide pentapeptide and tetrapeptide murein units (uncrosslinked, middle of chain) => D-Alanine + Two linked disacharide tetrapeptide murein units (uncrosslinked, middle of chain)  (extracellular space)
   Genes: T529_RS0108975

92. Murein polymerizing transglycosylase 2 (three linked units) (MPTG2ex)
   Two linked disacharide pentapeptide murein units (uncrosslinked, middle of chain) + Undecaprenyl-diphospho-N-acetylmuramoyl-(N-acetylglucosamine)-L-ala-D-glu-meso-2,6-diaminopimeloyl-D-ala-D-ala => H+ + Three linked disacharide pentapeptide murein units (uncrosslinked, middle of chain) + Undecaprenyl diphosphate  (extracellular space)
   Genes: T529_RS0109355

93. Murein crosslinking transpeptidase 1A:(A2pm->D-ala) (periplasm) (MCTP2Aex)
   Three linked disacharide pentapeptide murein units (uncrosslinked, middle of chain) => 2 D-Alanine + Three disacharide linked murein units (pentapeptide crosslinked tetrapeptide (A2pm->D-ala) tetrapeptide corsslinked tetrapeptide (A2pm->D-ala)) (middle of chain)  (extracellular space)
   Genes: T529_RS0109355

94. Murein D,D-carboxypeptidase (murein5px4px4p) (periplasm) (MDDCP2ex), EC 3.4.16.4
   H2O + Three disacharide linked murein units (pentapeptide crosslinked tetrapeptide (A2pm->D-ala) tetrapeptide corsslinked tetrapeptide (A2pm->D-ala)) (middle of chain) => D-Alanine + Three disacharide linked murein units (tetrapeptide crosslinked tetrapeptide (A2pm->D-ala) & tetrapeptide corsslinked tetrapeptide (A2pm->D-ala)) (middle of chain)  (extracellular space)
   Genes: T529_RS0108975

95. Undecaprenyl-diphosphatase (periplasm) (UDCPDPex)
   H2O + Undecaprenyl diphosphate => H+ + Phosphate + Undecaprenyl phosphate  (extracellular space)
   Genes: T529_RS0105785

96. Undecaprenyl-diphosphatase (UDCPDP)
   H2O + Undecaprenyl diphosphate => H+ + Phosphate + Undecaprenyl phosphate  (cytosol)
   Genes: T529_RS0105785

97. Undecaprenol-phosphate galactosephosphotransferase (UDCPGT)
   2 H+ + Undecaprenyl phosphate + UDPgalactose => UMP + Undecaprenyl diphosphate galactose  (cytosol)